L-arabinose degradation via L-ribulose in Paraprevotella xylaniphila YIT 11841

Class: Carbohydrate degradation. Proteins placed by automatic annotation (unreviewed entries).

Sub-pathway: D-xylulose 5-phosphate from L-arabinose (bacterial route)
Step 1 of 3: L-arabinose isomerase (EC 5.3.1.4). Genes: araA (HMPREF9442_00098, F3QPL1)
  beta-L-arabinopyranose = L-ribulose [RHEA:14821]
